Pathway: Ribosome - Solibaculum mannosilyticum
KEGG pathway sman03010
Organism: Solibaculum mannosilyticum (Prokaryotes > Bacteria > Clostridia > Solibaculum)
Projected from a reference pathway through KEGG orthologs, so not all of it need apply to this organism.
Only part of this genome's gene assignments is listed here.
Class: Genetic Information Processing > Translation

Genes
  rplA (C12CBH8_07850): large subunit ribosomal protein L1 [K02863]
  rplK (C12CBH8_07840): large subunit ribosomal protein L11 [K02867]
  rplM (C12CBH8_20040): large subunit ribosomal protein L13 [K02871]
  rplN (C12CBH8_18500): large subunit ribosomal protein L14 [K02874]
  rplO (C12CBH8_18410): large subunit ribosomal protein L15 [K02876]
  rplP (C12CBH8_18530): large subunit ribosomal protein L16 [K02878]
  rplQ (C12CBH8_18310): large subunit ribosomal protein L17 [K02879]
  rplR (C12CBH8_18440): large subunit ribosomal protein L18 [K02881]
  rplS (C12CBH8_17360): large subunit ribosomal protein L19 [K02884]
  rplT (C12CBH8_08780): large subunit ribosomal protein L20 [K02887]
  rplU (C12CBH8_05060): large subunit ribosomal protein L21 [K02888]
  rplV (C12CBH8_18550): large subunit ribosomal protein L22 [K02890]
  rplW (C12CBH8_18580): large subunit ribosomal protein L23 [K02892]
  rplX (C12CBH8_18490): large subunit ribosomal protein L24 [K02895]
  rpmA (C12CBH8_05080): large subunit ribosomal protein L27 [K02899]
  rpmB (C12CBH8_08520): large subunit ribosomal protein L28 [K02902]
  rpmC (C12CBH8_18520): large subunit ribosomal protein L29 [K02904]
  rplC (C12CBH8_18600): large subunit ribosomal protein L3 [K02906]
  rpmD (C12CBH8_18420): large subunit ribosomal protein L30 [K02907]
  rpmE (C12CBH8_17490): large subunit ribosomal protein L31 [K02909]
  rpmF (C12CBH8_08570): large subunit ribosomal protein L32 [K02911]
  rpmG (C12CBH8_07810): large subunit ribosomal protein L33 [K02913]
  rpmI (C12CBH8_08770): large subunit ribosomal protein L35 [K02916]
  rplD (C12CBH8_18590): large subunit ribosomal protein L4 [K02926]
  rplF (C12CBH8_18450): large subunit ribosomal protein L6 [K02933]
  rpsJ (C12CBH8_18610): small subunit ribosomal protein S10 [K02946]
  rpsK (C12CBH8_18340): small subunit ribosomal protein S11 [K02948]
  rpsL (C12CBH8_17180): small subunit ribosomal protein S12 [K02950]
  rpsM (C12CBH8_18350): small subunit ribosomal protein S13 [K02952]
  rpsZ (C12CBH8_18470): small subunit ribosomal protein S14 [K02954]
  rpsO (C12CBH8_19280): small subunit ribosomal protein S15 [K02956]
  rpsP (C12CBH8_06500): small subunit ribosomal protein S16 [K02959]
  rpsQ (C12CBH8_18510): small subunit ribosomal protein S17 [K02961]
  rpsB (C12CBH8_06680): small subunit ribosomal protein S2 [K02967]
  rpsT (C12CBH8_21820): small subunit ribosomal protein S20 [K02968]
  rpsC (C12CBH8_18540): small subunit ribosomal protein S3 [K02982]
  rpsD (C12CBH8_18330): small subunit ribosomal protein S4 [K02986]
  rpsE (C12CBH8_18430): small subunit ribosomal protein S5 [K02988]
  rpsF (C12CBH8_03880): small subunit ribosomal protein S6 [K02990]
  rpsG (C12CBH8_17170): small subunit ribosomal protein S7 [K02992]
  rpsH (C12CBH8_18460): small subunit ribosomal protein S8 [K02994]
  rpsI (C12CBH8_20030): small subunit ribosomal protein S9 [K02996]
